Biosynthesis of various plant secondary metabolites - Vibrio pelagius
KEGG pathway vpg00999
Organism: Vibrio pelagius (Prokaryotes > Bacteria > other Gammaproteobacteria > Vibrio)
Derived from the reference map by orthology, which does not show that the pathway is active here.
Class: Metabolism > Biosynthesis of other secondary metabolites

Reactions
  L-Methionine => S-Adenosyl-L-methionine. Orthophosphate + Diphosphate + S-Adenosyl-L-methionine <=> ATP + L-Methionine + H2O (R00177, EC 2.5.1.6). Catalysed by S-adenosylmethionine synthetase: metK (LZI70_09185).
  cis-beta-D-Glucosyl-2-hydroxycinnamate => cis-2-Hydroxycinnamate. cis-beta-D-Glucosyl-2-hydroxycinnamate + H2O <=> cis-2-Hydroxycinnamate + D-Glucose (R04998, EC 3.2.1.21). Catalysed by beta-glucosidase: LZI70_00800.
  3-Dehydroshikimate => 3,5-Dehydroshikimate. 3-Dehydroshikimate + NADP+ <=> 3,5-Dehydroshikimate + NADPH + H+ (R12885, EC 1.1.1.25). Catalysed by shikimate dehydrogenase: aroE (LZI70_07170).
